Ubiquinone biosynthesis in Paucibacter KCTC 42545

Genome GCF_001477625.1 (Betaproteobacteria); 8 of 9 orthologous groups present.

- UbiC, Chorismate lyase (COG3161; EC 4.1.3.40): AT984_RS22595 (WP_082680184.1, 192 aa)
- UbiA, 4-hydroxybenzoate polyprenyltransferase (COG0382; EC 2.5.1.39): AT984_RS19070 (WP_058721457.1, 308 aa)
- UbiD, 3-polyprenyl-4-hydroxybenzoate decarboxylase catalytic subunit (COG0043; EC 4.1.1.98): AT984_RS07165 (WP_058719511.1, 523 aa)
- UbiX, 3-polyprenyl-4-hydroxybenzoate decarboxylase partner subunit (COG0163; EC 2.5.1.129): AT984_RS14500 (WP_058720703.1, 191 aa)
- UbiH, 2-polyprenyl-6-methoxyphenol hydroxylase (COG0654; EC 1.14.13.240): AT984_RS02010 (WP_058718679.1, 369 aa), AT984_RS05280 (WP_058719197.1, 419 aa), AT984_RS10505 (WP_058720051.1, 781 aa), AT984_RS13220 (WP_058720484.1, 561 aa), AT984_RS16520 (WP_058721040.1, 427 aa), AT984_RS17755 (WP_058722432.1, 412 aa)
- AarF, Probable protein kinase of UbiI (COG0661): AT984_RS13510 (WP_058720534.1, 518 aa)
- UbiG, 2-polyprenyl-6-hydroxyphenol methylase (COG2227; EC 2.1.1.222): AT984_RS03720 (WP_058718963.1, 248 aa), AT984_RS05670 (WP_156422202.1, 236 aa), AT984_RS08765 (WP_058719774.1, 218 aa), AT984_RS09155 (WP_058719830.1, 457 aa), AT984_RS09270 (WP_058719852.1, 329 aa), AT984_RS13135 (WP_058720470.1, 248 aa)
- COQ7, Demethoxyubiquinone hydroxylase (COG2941; EC 1.14.99.60): AT984_RS15035 (WP_058720791.1, 218 aa)
Not found in this genome: COQ4 (COG5031)
